Minicystis-rosea (paromita98/RECONSTRUCTION-OF-GENOME-SCALE-METABOLIC-MODEL): fatty acid biosynthesis initiation I
Organism: Minicystis rosea
12 reactions and 25 genes.

1. Acetyl-CoA carbon-dioxide ligase, EC 2.1.3.15
   Acetyl-CoA + carboxybiotin → Malonyl-CoA + BIOT  (cytosol)
   Genes: NZ_CP016211_1_10719149_10720075 and NZ_CP016211_1_7472424_7471657

2. Malonyl-CoA:[acyl-carrier-protein] S-malonyltransferase, EC 2.3.1.86
   Malonyl-CoA + ACP → CoA + Malonyl-acyl-carrierprotein-  (cytosol)
   Genes: NZ_CP016211_1_13304001_13305551 or NZ_CP016211_1_13551650_13550145 or NZ_CP016211_1_3178756_3177104 or NZ_CP016211_1_5282130_5280631 or NZ_CP016211_1_8035431_8036960 or NZ_CP016211_1_8438867_8440465 or NZ_CP016211_1_9373393_9375018

3. Octanoyl-[acyl-carrier protein]:malonyl-[acyl-carrier-protein] C-acyltransferase (decarboxylating), EC 2.3.1.86
   H+ + Octanoyl-ACP + Malonyl-acyl-carrierprotein- → CO2 + 3-oxodecanoyl-acp + ACP  (cytosol)
   Genes: NZ_CP016211_1_13304001_13305551 or NZ_CP016211_1_13551650_13550145 or NZ_CP016211_1_13983376_13982402 or NZ_CP016211_1_3178756_3177104 or NZ_CP016211_1_3443720_3442746 or NZ_CP016211_1_5282130_5280631 or NZ_CP016211_1_5654920_5653655 or NZ_CP016211_1_5961538_5960567 or NZ_CP016211_1_8035431_8036960 or NZ_CP016211_1_8438867_8440465 or NZ_CP016211_1_9373393_9375018

4. acetyl-CoA:[acyl-carrier-protein] S-acetyltransferase, EC 2.3.1.38
   Acetyl-CoA + ACP ⇌ CoA + Acetyl-ACP  (cytosol)
   Genes: (NZ_CP016211_1_11092982_11086092 or NZ_CP016211_1_3306683_3299469 or NZ_CP016211_1_3312991_3306824 or NZ_CP016211_1_3319440_3313033 or NZ_CP016211_1_3332032_3324326 or NZ_CP016211_1_3343126_3335324 or NZ_CP016211_1_3352576_3345668 or NZ_CP016211_1_946471_955791 or NZ_CP016211_1_958996_968469) and (NZ_CP016211_1_11097479_11094462 or NZ_CP016211_1_11100772_11097758 or NZ_CP016211_1_3324271_3321116)

5. Acyl-[acyl-carrier-protein]:malonyl-[acyl-carrier-protein] C-acyltransferase (decarboxylating), EC 2.3.1.86
   H+ + Malonyl-acyl-carrierprotein- + Acetyl-ACP → CO2 + Acetoacetyl-ACP + ACP  (cytosol)
   Genes: NZ_CP016211_1_13304001_13305551 or NZ_CP016211_1_13551650_13550145 or NZ_CP016211_1_13983376_13982402 or NZ_CP016211_1_3178756_3177104 or NZ_CP016211_1_3443720_3442746 or NZ_CP016211_1_5282130_5280631 or NZ_CP016211_1_5654920_5653655 or NZ_CP016211_1_5961538_5960567 or NZ_CP016211_1_8035431_8036960 or NZ_CP016211_1_8438867_8440465 or NZ_CP016211_1_9373393_9375018

6. Tetradecanoyl-[acyl-carrier protein]:malonyl-[acyl-carrier-protein] C-acyltransferase (decarboxylating), EC 2.3.1.86
   H+ + Myristoyl-ACP + Malonyl-acyl-carrierprotein- → CO2 + 3-oxohexadecanoyl-acp + ACP  (cytosol)
   Genes: NZ_CP016211_1_13304001_13305551 or NZ_CP016211_1_13551650_13550145 or NZ_CP016211_1_13983376_13982402 or NZ_CP016211_1_3178756_3177104 or NZ_CP016211_1_3443720_3442746 or NZ_CP016211_1_5282130_5280631 or NZ_CP016211_1_5654920_5653655 or NZ_CP016211_1_5961538_5960567 or NZ_CP016211_1_8035431_8036960 or NZ_CP016211_1_8438867_8440465 or NZ_CP016211_1_9373393_9375018

7. dodecanoyl-[acyl-carrier-protein]:malonyl-[acyl-carrier-protein] C-acyltransferase (decarboxylating), EC 2.3.1.86
   H+ + Dodecanoyl-ACP + Malonyl-acyl-carrierprotein- → CO2 + 3-oxotetradecanoyl-acp + ACP  (cytosol)
   Genes: NZ_CP016211_1_13304001_13305551 or NZ_CP016211_1_13551650_13550145 or NZ_CP016211_1_13983376_13982402 or NZ_CP016211_1_3178756_3177104 or NZ_CP016211_1_3443720_3442746 or NZ_CP016211_1_5282130_5280631 or NZ_CP016211_1_5654920_5653655 or NZ_CP016211_1_5961538_5960567 or NZ_CP016211_1_8035431_8036960 or NZ_CP016211_1_8438867_8440465 or NZ_CP016211_1_9373393_9375018

8. butyryl-[acyl-carrier protein]:malonyl-[acyl-carrier-protein] C-acyltransferase (decarboxylating), EC 2.3.1.86
   H+ + Butyryl-ACP + Malonyl-acyl-carrierprotein- → CO2 + 3-Oxohexanoyl-[acp] + ACP  (cytosol)
   Genes: NZ_CP016211_1_13304001_13305551 or NZ_CP016211_1_13551650_13550145 or NZ_CP016211_1_13983376_13982402 or NZ_CP016211_1_3178756_3177104 or NZ_CP016211_1_3443720_3442746 or NZ_CP016211_1_5282130_5280631 or NZ_CP016211_1_5654920_5653655 or NZ_CP016211_1_5961538_5960567 or NZ_CP016211_1_8035431_8036960 or NZ_CP016211_1_8438867_8440465 or NZ_CP016211_1_9373393_9375018

9. Decanoyl-[acyl-carrier protein]:malonyl-[acyl-carrier-protein] C-acyltransferase (decarboxylating), EC 2.3.1.86
   H+ + Decanoyl-ACP + Malonyl-acyl-carrierprotein- → CO2 + 3-oxododecanoyl-acp + ACP  (cytosol)
   Genes: NZ_CP016211_1_13304001_13305551 or NZ_CP016211_1_13551650_13550145 or NZ_CP016211_1_13983376_13982402 or NZ_CP016211_1_3178756_3177104 or NZ_CP016211_1_3443720_3442746 or NZ_CP016211_1_5282130_5280631 or NZ_CP016211_1_5654920_5653655 or NZ_CP016211_1_5961538_5960567 or NZ_CP016211_1_8035431_8036960 or NZ_CP016211_1_8438867_8440465 or NZ_CP016211_1_9373393_9375018

10. hexanoyl-[acyl-carrier protein]:malonyl-[acyl-carrier-protein] C-acyltransferase (decarboxylating), EC 2.3.1.86
   H+ + Hexanoyl-ACP + Malonyl-acyl-carrierprotein- → CO2 + 3-oxooctanoyl-acp + ACP  (cytosol)
   Genes: NZ_CP016211_1_13304001_13305551 or NZ_CP016211_1_13551650_13550145 or NZ_CP016211_1_13983376_13982402 or NZ_CP016211_1_3178756_3177104 or NZ_CP016211_1_3443720_3442746 or NZ_CP016211_1_5282130_5280631 or NZ_CP016211_1_5654920_5653655 or NZ_CP016211_1_5961538_5960567 or NZ_CP016211_1_8035431_8036960 or NZ_CP016211_1_8438867_8440465 or NZ_CP016211_1_9373393_9375018

11. beta-ketoacyl-ACP synthase (2), EC 2.3.1.180
   H+ + Acetyl-CoA + Malonyl-acyl-carrierprotein- → CO2 + CoA + Acetoacetyl-ACP  (cytosol)
   Genes: NZ_CP016211_1_13983376_13982402 or NZ_CP016211_1_3443720_3442746 or NZ_CP016211_1_5961538_5960567

12. Acetyl-CoA:carbon-dioxide ligase (ADP-forming), EC 2.1.3.15
   Acetyl-CoA + Carboxybiotin-carboxyl-carrier protein → Malonyl-CoA + Holo-[carboxylase]  (cytosol)
   Genes: NZ_CP016211_1_10719149_10720075 and NZ_CP016211_1_7472424_7471657